Pathway: D-Amino acid metabolism - Thermomonas carbonis
KEGG pathway tcn00470
Organism: Thermomonas carbonis (Prokaryotes > Bacteria > other Gammaproteobacteria > Thermomonas)
Genes are placed on KEGG's reference pathway by orthology. The organism may not use every step.
Class: Metabolism > Metabolism of other amino acids

## Reactions
* L-Alanine <=> D-Alanine (R00401, EC 5.1.1.1). Catalysed by alanine racemase: alr (H9L16_12820).
* D-Alanine => D-Alanyl-D-alanine. ATP + 2 D-Alanine <=> ADP + Orthophosphate + D-Alanyl-D-alanine (R01150, EC 6.3.2.4). Catalysed by D-alanine-D-alanine ligase: H9L16_08000.
* D-Glutamate => N-Acetyl-D-glutamate. D-Glutamate + Acetyl-CoA <=> N-Acetyl-D-glutamate + CoA (R13096, EC 2.3.1.-). Catalysed by D-glutamate N-acetyltransferase: H9L16_08550.
* N-Acetyl-D-glutamate <=> N-Acetyl-L-glutamate (R13097, EC 5.1.1.25). Catalysed by L-Ala-D/L-Glu epimerase / N-acetyl-D-glutamate racemase: H9L16_08535, H9L16_10965, H9L16_12940.
* D-Phenylalanine => Phenylpyruvate. D-Phenylalanine + H2O + Quinone <=> Phenylpyruvate + Ammonia + Hydroquinone (R01374, EC 1.4.5.1). Catalysed by D-amino-acid dehydrogenase: H9L16_03560, H9L16_09880.
* LL-2,6-Diaminoheptanedioate <=> meso-2,6-Diaminoheptanedioate (R02735, EC 5.1.1.7). Catalysed by diaminopimelate epimerase: H9L16_06550.
* meso-2,6-Diaminoheptanedioate => L-Lysine. meso-2,6-Diaminoheptanedioate <=> L-Lysine + CO2 (R00451, EC 4.1.1.20). Catalysed by bifunctional diaminopimelate decarboxylase / aspartate kinase: H9L16_01125.
